Galactitol and Galactonate Degradation (SMP0412487)

Organism: Escherichia coli 536
Category: Metabolite Pathway / Metabolic
Propagated by homology from SMP0000840

Summary:
Escherichia coli can solely use D-galactonate as a carbon and energy source. The initial step, after the transport of galactonic acid into the cell is the dehydration of D-galactonate to 2-dehydro-3-deoxy-D-galactonate by D-galactonate dehydratase. Subsequent phosphorylation by 2-dehydro-3-deoxygalactonate kinase and aldol cleavage by 2-oxo-3-deoxygalactonate 6-phosphate aldolase produces pyruvate and D-glyceraldehyde-3-phosphate, which enter central metabolism. Galactitol can also be utilized by E. coli K-12 as the sole source of carbon and energy. Each enters the cell via a specific phosphotransferase system, so the first intracellular species is D-galactitol-1-phosphate or D-galactitol-6-phosphate, which are identical. This sugar alcohol phosphate becomes the substrate for a dehydrogenase that oxidizes its 2-alcohol group to a keto group. Galactitol-1-phosphate is dehydrogenated to tagatose-6-phosphate which is then acted on by a kinase and an aldose and eventually is converted to glycolysis intermediates.

Reactions among these elements:
1. Galactonic acid => Water + 2-dehydro-3-deoxy-D-galactonate; enzyme: D-galactonate dehydratase

Proteins:
D-galactonate transporter; D-galactonate dehydratase; 2-dehydro-3-deoxygalactonokinase; 2-dehydro-3-deoxy-6-phosphogalactonate aldolase; Galactitol-1-phosphate 5-dehydrogenase; Phosphocarrier protein HPr; Galactitol permease IIC component; Galactitol-specific phosphotransferase enzyme IIB component; Galactitol-specific phosphotransferase enzyme IIA component; Pyruvate dehydrogenase; D-tagatose-1,6-bisphosphate aldolase subunit kbaY; D-tagatose-1,6-bisphosphate aldolase subunit kbaZ; D-tagatose-1,6-bisphosphate aldolase subunit gatY; D-tagatose-1,6-bisphosphate aldolase subunit gatZ

Genes in the diagram:
dgoT, dgoD, dgoK, dgoA, gatD, pfkB, ptsH, gatC, gatB, gatA

Compounds and other labels in the diagram:
2-dehydro-3-deoxy-D-galactonate; 2-dehydro-3-deoxy-D-galactonate 6-phosphate; Adenosine diphosphate; Adenosine triphosphate; D-Glyceraldehyde 3-phosphate; D-Tagatofuranose 1,6-bisphosphate; D-tagatofuranose 6-phosphate; Dihydroxyacetone phosphate; Galactitol; Galactonic acid; Galactose 1-phosphate; Hydrogen Ion; NAD; NADH; Pyruvic acid; Water

References:
PMID 7686882, PMID 9278503, PMID 16397293, PMID 16738553, PMID 7772602, PMID 9097040, PMID 6235149, PMID 6310120, PMID 9097039, PMID 8932697